1,4-dihydroxy-2-naphthoate biosynthesis in Kocuria varians

Class: Quinol/quinone metabolism. Proteins placed by automatic annotation (unreviewed entries).

Sub-pathway: 1,4-dihydroxy-2-naphthoate from chorismate
Step 2 of 7: 2-succinyl-5-enolpyruvyl-6-hydroxy-3-cyclohexene-1-carboxylic-acid synthase (EC 2.2.1.9). Genes: menD (KVA01_02300, A0A4Y4CYS1), menD (CIB50_0000153, A0A7D7KYS1)
  isochorismate + 2-oxoglutarate + H(+) = 5-enolpyruvoyl-6-hydroxy-2-succinyl-cyclohex-3-ene-1-carboxylate + CO2 [RHEA:25593]
Step 4 of 7: o-succinylbenzoate synthase (EC 4.2.1.113). Genes: menC (KVA01_12280, A0A4Y4D659), menC (CIB50_0000159, A0A7D7KYK3)
  (1R,6R)-6-hydroxy-2-succinyl-cyclohexa-2,4-diene-1-carboxylate = 2-succinylbenzoate + H2O [RHEA:10196]
Step 6 of 7: 1,4-dihydroxy-2-naphthoyl-CoA synthase (EC 4.1.3.36). Genes: menB (KVA01_11970, A0A4Y4D3T4), menB (CIB50_0000192, A0A7D7L0Z1)
  2-succinylbenzoyl-CoA + H(+) = 1,4-dihydroxy-2-naphthoyl-CoA + H2O [RHEA:26562]
